# O-Antigen nucleotide sugar biosynthesis - Amycolatopsis sp. YIM 10
KEGG pathway amyy00541
Organism: Amycolatopsis sp. YIM 10 (Prokaryotes > Bacteria > Actinomycetota > Amycolatopsis)
The steps and any description are KEGG's general ones. This genome's genes are matched to them by orthology.
Class: Metabolism > Glycan biosynthesis and metabolism

## dTDP-L-Rha biosynthesis, Glc-1P => dTDP-L-Rha (module M00793, complete in this genome)
(1) D-Glucose 1-phosphate => dTDP-glucose. dTTP + D-Glucose 1-phosphate <=> Diphosphate + dTDP-glucose (R02328, EC 2.7.7.24). Catalysed by glucose-1-phosphate thymidylyltransferase: rmlA3 (YIM_44825), rmlA1 (YIM_11655), rmlA2 (YIM_22730).
(2) dTDP-glucose => dTDP-4-oxo-6-deoxy-D-glucose. dTDP-glucose <=> dTDP-4-oxo-6-deoxy-D-glucose + H2O (R06513, EC 4.2.1.46). Catalysed by dTDP-glucose 4,6-dehydratase: strE (YIM_42635), rfbB (YIM_33480).
(3) dTDP-4-oxo-6-deoxy-D-glucose <=> dTDP-4-dehydro-beta-L-rhamnose (R06514, EC 5.1.3.13). Catalysed by dTDP-4-dehydrorhamnose 3,5-epimerase: rmlC2 (YIM_21550).
(4) dTDP-4-dehydro-beta-L-rhamnose => dTDP-L-rhamnose. dTDP-L-rhamnose + NADP+ <=> dTDP-4-dehydro-beta-L-rhamnose + NADPH + H+ (R02777, EC 1.1.1.133). Catalysed by dTDP-4-dehydrorhamnose reductase: strL (YIM_42630).

## GDP-D-Rha4NFormyl biosynthesis, GDP-Man => GDP-D-Rha4N => GDP-D-Rha4NFormyl (module M01034, partly present)
(1) GDP-mannose => GDP-4-dehydro-6-deoxy-D-mannose. GDP-mannose <=> GDP-4-dehydro-6-deoxy-D-mannose + H2O (R00888, EC 4.2.1.47). Catalysed by GDPmannose 4,6-dehydratase: gmd (YIM_39605).
(2) GDP-4-dehydro-6-deoxy-D-mannose => GDP-4-amino-4,6-dideoxy-alpha-D-mannose. GDP-4-amino-4,6-dideoxy-alpha-D-mannose + 2-Oxoglutarate <=> GDP-4-dehydro-6-deoxy-D-mannose + L-Glutamate (R10460, EC 2.6.1.102). Catalysed by perosamine synthetase: arnB2 (YIM_01105), arnB4 (YIM_21480), epsN (YIM_39545).
(3) GDP-4-amino-4,6-dideoxy-alpha-D-mannose => GDP-N-formyl-alpha-D-perosamine. Reaction R12790. No gene is listed for this step.

## Further reactions
UDP-glucose => UDP-glucuronate. UDP-glucose + H2O + 2 NAD+ <=> UDP-glucuronate + 2 NADH + 2 H+ (R00286, EC 1.1.1.22). Catalysed by UDPglucose 6-dehydrogenase: tuaD1 (YIM_00490), tuaD2 (YIM_33415).
D-Glucose 1-phosphate <=> CDP-glucose. CTP + D-Glucose 1-phosphate <=> Diphosphate + CDP-glucose (R00956, EC 2.7.7.33). Catalysed by glucose-1-phosphate cytidylyltransferase: rfbF (YIM_21585).
CDP-4-dehydro-6-deoxy-D-glucose => CDP-4-dehydro-3,6-dideoxy-D-glucose. CDP-4-dehydro-3,6-dideoxy-D-glucose + NAD+ + H2O <=> CDP-4-dehydro-6-deoxy-D-glucose + NADH + H+ (R03391, EC 1.17.1.1). Catalysed by CDP-4-dehydro-6-deoxyglucose reductase, E1: arnB5 (YIM_36685).
CDP-4-dehydro-6-deoxy-D-glucose => CDP-4-dehydro-3,6-dideoxy-D-glucose. CDP-4-dehydro-3,6-dideoxy-D-glucose + NADP+ + H2O <=> CDP-4-dehydro-6-deoxy-D-glucose + NADPH + H+ (R03392, EC 1.17.1.1). Catalysed by CDP-4-dehydro-6-deoxyglucose reductase, E1: arnB5.
UDP-2-acetamido-3-amino-2,3-dideoxy-alpha-D-glucuronate => UDP-2,3-diacetamido-2,3-dideoxy-alpha-D-glucuronate. Acetyl-CoA + UDP-2-acetamido-3-amino-2,3-dideoxy-alpha-D-glucuronate <=> CoA + UDP-2,3-diacetamido-2,3-dideoxy-alpha-D-glucuronate (R10100, EC 2.3.1.201). Catalysed by UDP-2-acetamido-3-amino-2,3-dideoxy-glucuronate N-acetyltransferase: fdtC (YIM_44895).
D-Glucose 1-phosphate <=> UDP-glucose. UTP + D-Glucose 1-phosphate <=> Diphosphate + UDP-glucose (R00289, EC 2.7.7.9). Catalysed by UTP--glucose-1-phosphate uridylyltransferase: gtaB (YIM_04445).
N-Acetyl-alpha-D-glucosamine 1-phosphate => UDP-N-acetyl-alpha-D-glucosamine. UTP + N-Acetyl-alpha-D-glucosamine 1-phosphate <=> Diphosphate + UDP-N-acetyl-alpha-D-glucosamine (R00416, EC 2.7.7.23). Catalysed by bifunctional UDP-N-acetylglucosamine pyrophosphorylase / glucosamine-1-phosphate N-acetyltransferase: glmU (YIM_04730).

## Other genes on the map
YIM_45375: hypothetical protein [K01784; EC 5.1.3.2]
YIM_44855: UDP-glucose 4-epimerase [K01784; EC 5.1.3.2]
galE1 (YIM_13765): UDP-glucose 4-epimerase [K01784; EC 5.1.3.2]
YIM_01065: UDP-glucose 4-epimerase [K01784; EC 5.1.3.2]
glf (YIM_01185): UDP-galactopyranose mutase [K01854; EC 5.4.99.9]
yvyI (YIM_09100): Putative mannose-6-phosphate isomerase YvyI [K01809; EC 5.3.1.8]
manA1 (YIM_05485): Mannose-6-phosphate isomerase [K01809; EC 5.3.1.8]
YIM_43100: putative phosphomannomutase [K01840; EC 5.4.2.8]
algC (YIM_05470): Phosphomannomutase/phosphoglucomutase [K01840; EC 5.4.2.8]

## Modules complete in this genome
dTDP-L-Rha biosynthesis, Glc-1P => dTDP-L-Rha (M00793)
GDP-D-Rha4N biosynthesis, Fru-6P => GDP-D-Rha4N (M01006)
